A KEGG organism pathway
Organism: Mycobacterium kokjensenii (Prokaryotes > Bacteria > Actinomycetota > Mycolicibacter)
The steps and any description are KEGG's general ones. This genome's genes are matched to them by orthology.
Only part of this genome's gene assignments is listed here.

## Reactions
  Glycerone phosphate => D-Glyceraldehyde 3-phosphate. D-Glyceraldehyde 3-phosphate <=> Glycerone phosphate (R01015, EC 5.3.1.1). Catalysed by triosephosphate isomerase (TIM): tpiA (MU0083_002123).

This pathway is Inositol phosphate metabolism - Mycobacterium kokjensenii.
KEGG pathway mkk00562
Class: Metabolism > Carbohydrate metabolism
